Brassinosteroid biosynthesis II

Organism: Oryza meyeriana var. granulata
Source: Plant Reactome R-OGR-1119456; GO: brassinosteroid biosynthetic process (GO:0016132)

Inferred computationally, by protein orthology, from the curated rice pathway; names of forms and residue numbers follow that pathway's proteins.

Parent pathway: Hormone signaling, transport, and metabolism

Steps:

1. (22alpha)-hydroxy-campest-4-en-3-one+NADPH->(22alpha)-hydroxy-5alpha-campestan-3-one+NADP+
(22alpha)-hydroxy-campest-4-en-3-one + NADPH + H+ => (22alpha)-hydroxy-5alpha-campestan-3-one + NADP+
Takes place in: cytosol
Catalysed by: 3-oxo-5-alpha-steroid 4-dehydrogenase, 3-oxo-5-alpha-steroid 4-dehydrogenase activity (EC 1.3.99.5)
Where:
  (22alpha)-hydroxy-campest-4-en-3-one = (22S)-22-hydroxycampest-4-en-3-one
  (22alpha)-hydroxy-5alpha-campestan-3-one = (5alpha,22S,24R)-22-hydroxyergostan-3-one
  3-oxo-5-alpha-steroid 4-dehydrogenase = any of Homologues of 3-oxo-5-alpha-steroid 4-dehydrogenase (LOC_OS01G05670.1), Homologues of 3-oxo-5-alpha-steroid 4-dehydrogenase (LOC_OS04G48750.1), Homologues of 3-oxo-5-alpha-steroid 4-dehydrogenase (LOC_OS07G06800.1)
  Homologues of 3-oxo-5-alpha-steroid 4-dehydrogenase (LOC_OS01G05670.1) = any of GrLcomp94370_c0_seq1, GrLcomp82347_c0_seq1
  Homologues of 3-oxo-5-alpha-steroid 4-dehydrogenase (LOC_OS04G48750.1) = any of GrLcomp92941_c0_seq2, GrLcomp93135_c0_seq1, GrLcomp92941_c0_seq4, GrLcomp93135_c0_seq3, GrLcomp92941_c0_seq1
  Homologues of 3-oxo-5-alpha-steroid 4-dehydrogenase (LOC_OS07G06800.1) = any of GrLcomp104136_c0_seq1, GrLcomp107835_c0_seq2

Members (9): GrLcomp104136_c0_seq1, GrLcomp107835_c0_seq2, GrLcomp82347_c0_seq1, GrLcomp92941_c0_seq1, GrLcomp92941_c0_seq2, GrLcomp92941_c0_seq4, GrLcomp93135_c0_seq1, GrLcomp93135_c0_seq3, GrLcomp94370_c0_seq1